A KEGG organism pathway
Organism: Salvia miltiorrhiza (redroot sage) (Eukaryotes > Plants > Eudicots > Mint family)
Derived from the reference map by orthology, which does not show that the pathway is active here.
Only part of this genome's gene assignments is listed here.

[Genes]
  130994866: ATP-dependent 6-phosphofructokinase 6-like [K00850; EC 2.7.1.11]
  130997284: ATP-dependent 6-phosphofructokinase 4, chloroplastic isoform X1 [K00850; EC 2.7.1.11]
  130999427: poly(A)-specific ribonuclease PARN-like isoform X1 [K01148; EC 3.1.13.4]
  130997935: enolase [K01689; EC 4.2.1.11]
  130987030: non-canonical poly(A) RNA polymerase PAPD5/7 [K03514; EC 2.7.7.19]
  131006526: ATP-dependent DNA helicase RecQ [K03654; EC 5.6.2.4]
  131000624: exosome complex component RRP4 [K03679]
  131005185: molecular chaperone DnaK [K04043]
  131017209: uncharacterized protein LOC131017209 isoform X1 [K07573]
  131017603: uncharacterized protein LOC131017603 [K07573]
  130998927: exosome complex component RRP41 [K11600]
  131021508: CCR4-NOT transcription complex subunit 3 [K12580]
  130985919: exosome complex exonuclease DIS3/RRP44 [K12585; EC 3.1.13.-]
  130999926: exosome complex component RRP43 [K12586]
  131000603: exosome complex component RRP41-like [K12587]
  131014544: exosome complex component RRP42 [K12589]
  131015297: exosome complex component RRP46 [K12590]
  130997542: exosome complex exonuclease RRP6 [K12591; EC 3.1.13.-]
  131015123: exosome complex protein LRP1 [K12592]
  131000784: M-phase phosphoprotein 6, animal type [K12593]
  131004906: DExH-box ATP-dependent RNA helicase DExH10-like [K12598; EC 5.6.2.6]
  131013935: DExH-box ATP-dependent RNA helicase DExH9-like isoform X1 [K12598; EC 5.6.2.6]
  131013969: DExH-box ATP-dependent RNA helicase DExH9-like isoform X1 [K12598; EC 5.6.2.6]
  131006754: antiviral helicase SKI2 [K12599; EC 5.6.2.6]
  131009193: superkiller protein 3 [K12600]
  130988404: WD repeat-containing protein 61 [K12602]
  131021995: CCR4-NOT transcription complex subunit 1 [K12604]
  130997515: ABC transporter I family member 20 [K12608]
  131014240: ABC transporter I family member 19 [K12608]
  131000220: mRNA-decapping enzyme-like protein [K12611; EC 3.-.-.-]
  131020668: ATP-dependent RNA helicase DDX6/DHH1 [K12614; EC 5.6.2.7]
  130986111: enhancer of mRNA-decapping protein 4 [K12616]
  131025519: protein PAT1 homolog [K12617]
  131011067: 5'-3' exoribonuclease 2 [K12619; EC 3.1.13.-]
  131013105: U6 snRNA-associated Sm-like protein LSm1 [K12620]
  131000447: U6 snRNA-associated Sm-like protein LSm4 [K12623]
  131017800: sm-like protein LSM5 [K12624]
  131014422: U6 snRNA-associated Sm-like protein LSm8 [K12627]
  131004306: DExH-box ATP-dependent RNA helicase DExH3-like isoform X1 [K14442; EC 5.6.2.6]
  131014399: DExH-box ATP-dependent RNA helicase DExH3 [K14442; EC 5.6.2.6]
  131020488: DExH-box ATP-dependent RNA helicase DExH1 isoform X1 [K14442; EC 5.6.2.6]

This pathway is RNA degradation - Salvia miltiorrhiza (redroot sage).
KEGG pathway smil03018
Class: Genetic Information Processing > Folding, sorting and degradation
